# Styrene degradation - Xanthomonas albilineans
KEGG pathway xal00643
Organism: Xanthomonas albilineans (Prokaryotes > Bacteria > other Gammaproteobacteria > Xanthomonas)
The steps and any description are KEGG's general ones. This genome's genes are matched to them by orthology.
Class: Metabolism > Xenobiotics biodegradation and metabolism

Reactions:
- Homogentisate => 4-Maleylacetoacetate. Homogentisate + Oxygen <=> 4-Maleylacetoacetate (R02519, EC 1.13.11.5). Catalysed by homogentisate 1,2-dioxygenase: hmgA (XALC_2737).
- 4-Maleylacetoacetate <=> 4-Fumarylacetoacetate (R03181, EC 5.2.1.2). Catalysed by maleylacetoacetate isomerase: uptB (XALC_2718).
- 4-Fumarylacetoacetate => Fumarate + Acetoacetate. Acetoacetate + Fumarate <=> 4-Fumarylacetoacetate + H2O (R01364, EC 3.7.1.2). Catalysed by fumarylacetoacetate (FAA) hydrolase: uptA (XALC_2719).
